One subsystem of EMBL GEMs Streptomyces griseoplanus NRRL B 3064, a genome-scale metabolic model of Streptomyces griseoplanus NRRL B 3064: 21 reactions and 39 genes.
The model file names no subsystems; reactions are grouped by the subsystem or pathway that their identifiers have in BiGG, VMH, KEGG or MetaCyc, so a group may be only a fragment of its pathway.

reaction | equation | compartment | EC | gene rule | PMID
Alcohol dehydrogenase (ethanol, NADP) | Ethanol + NADP+ <-> Acetaldehyde + H+ + NADPH | cytosol | 1.1.1.1, 1.1.1.184, 1.1.1.2 | WP_055586364.1 or WP_055587686.1 or WP_055587842.1 | -
Enolase | D-Glycerate 2-phosphate <-> H2O + Phosphoenolpyruvate | cytosol | 4.2.1.11 | WP_055589984.1 | -
Pyruvate kinase | ADP + H+ + Phosphoenolpyruvate -> ATP + Pyruvate | cytosol | 2.7.1.40 | WP_055587446.1 or WP_055591093.1 | -
Phosphoenolpyruvate synthase | ATP + H2O + Pyruvate -> AMP + 2 H+ + Phosphoenolpyruvate + Phosphate | cytosol | 2.7.9.2 | WP_055587034.1 or WP_055589147.1 | -
Fructose-bisphosphate aldolase | D-Fructose 1,6-bisphosphate <-> Dihydroxyacetone phosphate + Glyceraldehyde 3-phosphate | cytosol | 4.1.2.13 | WP_055587667.1 or WP_055589619.1 or WP_055591307.1 | -
Triose-phosphate isomerase | Dihydroxyacetone phosphate <-> Glyceraldehyde 3-phosphate | cytosol | 5.3.1.1 | WP_055585798.1 or WP_055587569.1 or WP_055587570.1 | -
Glyceraldehyde-3-phosphate dehydrogenase | Glyceraldehyde 3-phosphate + NAD+ + Phosphate <-> 3-Phospho-D-glyceroyl phosphate + H+ + NADH | cytosol | 1.2.1.59 | WP_055587571.1 or WP_055589831.1 | -
Glyceraldehyde-3-phosphate dehydrogenase (NAD(P)+) (phosphorylating) | 3-Phospho-D-glyceroyl phosphate + H+ + NADPH -> Glyceraldehyde 3-phosphate + NADP+ + Phosphate | cytosol | 1.2.1.59 | WP_055589831.1 | -
Phosphoglycerate kinase | 3-Phospho-D-glycerate + ATP <-> 3-Phospho-D-glyceroyl phosphate + ADP | cytosol | 2.7.2.3 | WP_055587570.1 | -
Fructose-bisphosphatase | D-Fructose 1,6-bisphosphate + H2O -> D-Fructose 6-phosphate + Phosphate | cytosol | 3.1.3.11 | WP_055587358.1 | -
Glucose-6-phosphate isomerase | D-Glucose 6-phosphate <-> D-Fructose 6-phosphate | cytosol | 5.3.1.9 | WP_055587565.1 | -
Glycine-cleavage complex | NAD+ + Dihydrolipolprotein -> H+ + NADH + Lipoylprotein | cytosol | 1.8.1.4 | WP_055585689.1 and WP_079063112.1 | -
PEPCK re | GTP + Oxaloacetate -> CO2 + GDP + Phosphoenolpyruvate | cytosol | 4.1.1.32 | WP_055585391.1 | -
Phosphoglycerate mutase | D-Glycerate 2-phosphate <-> 3-Phospho-D-glycerate | cytosol | 5.4.2.12 | WP_055585327.1 or WP_055587281.1 or WP_055588513.1 or WP_055588611.1 or WP_055589820.1 or WP_055590166.1 | -
Glucose-6-phosphate phosphatase | D-Glucose 6-phosphate + H2O -> D-Glucose + Phosphate | cytosol | 3.1.3.9 | WP_055589543.1 | -
Hexokinase (D-glucose:ATP) | ATP + D-Glucose -> ADP + D-Glucose 6-phosphate + H+ | cytosol | 2.7.1.2 | WP_055589753.1 or WP_055590614.1 or WP_055591206.1 or WP_079063289.1 | -
1,4-alpha-glucan branching enzyme (glycogen -> bglycogen) | Glycogen -> Branching glycogen | cytosol | 2.4.1.18 | WP_079062691.1 | -
Glycogen debranching enzyme (bglycogen -> glycogen) | Branching glycogen -> Glycogen | cytosol | 2.4.1.18 | WP_079063122.1 | -
Glycogen phosphorylase | Glycogen + Phosphate -> D-Glucose 1-phosphate | cytosol | - | WP_055585538.1 or WP_079062691.1 | -
Glucose-1-phosphate adenylyltransferase | ATP + D-Glucose 1-phosphate + H+ -> ADPglucose + Diphosphate | cytosol | 2.7.7.27 | WP_055585164.1 or WP_055590030.1 | -
Glycogen synthase (ADPGlc) | ADPglucose -> ADP + Glycogen + H+ | cytosol | 2.4.1.21 | WP_055585069.1 or WP_063796097.1 | -

Subsystem: Glycolysis / Gluconeogenesis